Pathway: Pentose phosphate pathway - Sphingomonas lacunae
KEGG pathway slan00030
Organism: Sphingomonas lacunae (Prokaryotes > Bacteria > Alphaproteobacteria > Sphingomonas)
Derived from the reference map by orthology, which does not show that the pathway is active here.
Class: Metabolism > Carbohydrate metabolism

The pentose phosphate pathway is a process of glucose turnover that produces NADPH as reducing equivalents and pentoses as essential parts of nucleotides. There are two different phases in the pathway. One is irreversible oxidative phase in which glucose-6P is converted to ribulose-5P by oxidative decarboxylation, and NADPH is generated. The other is reversible non-oxidative phase in which phosphorylated sugars are interconverted to generate xylulose-5P, ribulose-5P, and ribose-5P. Phosphoribosyl pyrophosphate (PRPP) formed from ribose-5P is an activated compound used in the biosynthesis of histidine and purine/pyrimidine nucleotides. This pathway map also shows the Entner-Doudoroff pathway where 6-P-gluconate is dehydrated and then cleaved into pyruvate and glyceraldehyde-3P.

## Pentose phosphate pathway, non-oxidative phase, fructose-6P => ribose-5P (module M00007, complete in this genome)
1. D-Fructose 6-phosphate + D-Glyceraldehyde 3-phosphate <=> D-Erythrose 4-phosphate + D-Xylulose 5-phosphate (R01067, EC 2.2.1.1). Catalysed by transketolase: tkt (GV829_10935).
2. D-Erythrose 4-phosphate + D-Fructose 6-phosphate <=> Sedoheptulose 7-phosphate + D-Glyceraldehyde 3-phosphate. Sedoheptulose 7-phosphate + D-Glyceraldehyde 3-phosphate <=> D-Erythrose 4-phosphate + D-Fructose 6-phosphate (R08575, EC 2.2.1.2). Catalysed by transaldolase: fsa (GV829_08130).
3. Sedoheptulose 7-phosphate + D-Glyceraldehyde 3-phosphate <=> D-Ribose 5-phosphate + D-Xylulose 5-phosphate (R01641, EC 2.2.1.1). Catalysed by transketolase: tkt.
4. D-Xylulose 5-phosphate <=> D-Ribulose 5-phosphate. D-Ribulose 5-phosphate <=> D-Xylulose 5-phosphate (R01529, EC 5.1.3.1). Catalysed by ribulose-phosphate 3-epimerase: GV829_03920.
5. D-Ribulose 5-phosphate <=> D-Ribose 5-phosphate. D-Ribose 5-phosphate <=> D-Ribulose 5-phosphate (R01056, EC 5.3.1.6). Catalysed by ribose 5-phosphate isomerase B: rpiB (GV829_09825).

## Pentose phosphate pathway (Pentose phosphate cycle) (module M00004, partly present)
1. beta-D-Glucose 6-phosphate => D-Glucono-1,5-lactone 6-phosphate. beta-D-Glucose 6-phosphate + NADP+ <=> D-Glucono-1,5-lactone 6-phosphate + NADPH + H+ (R02736, EC 1.1.1.363, 1.1.1.49). Catalysed by glucose-6-phosphate 1-dehydrogenase: zwf (GV829_02760). Alternatively: beta-D-Glucose 6-phosphate + NAD+ <=> D-Glucono-1,5-lactone 6-phosphate + NADH + H+ (R10907, EC 1.1.1.363). Catalysed by glucose-6-phosphate 1-dehydrogenase: zwf.
2. D-Glucono-1,5-lactone 6-phosphate => 6-Phospho-D-gluconate. Reaction R02035. No gene is listed for this step.
3. 6-Phospho-D-gluconate => D-Ribulose 5-phosphate. Reaction R01528 or R10221. No gene is listed for this step.
4. D-Ribulose 5-phosphate <=> D-Xylulose 5-phosphate. Reaction R01529 (GV829_03920), as in step 4 of module M00007.
5. From the product of step 3: D-Ribulose 5-phosphate <=> D-Ribose 5-phosphate. Reaction R01056 (rpiB), as in step 5 of module M00007.
6. D-Ribose 5-phosphate + D-Xylulose 5-phosphate <=> Sedoheptulose 7-phosphate + D-Glyceraldehyde 3-phosphate. Reaction R01641 (tkt), as in step 3 of module M00007.
7. Sedoheptulose 7-phosphate + D-Glyceraldehyde 3-phosphate <=> D-Erythrose 4-phosphate + D-Fructose 6-phosphate. Reaction R08575 (fsa), as in step 2 of module M00007.
8. D-Erythrose 4-phosphate + D-Xylulose 5-phosphate <=> D-Fructose 6-phosphate + D-Glyceraldehyde 3-phosphate. Reaction R01067 (tkt), as in step 1 of module M00007.
9. D-Fructose 6-phosphate <=> alpha-D-Glucose 6-phosphate. alpha-D-Glucose 6-phosphate <=> D-Fructose 6-phosphate (R13199, EC 5.3.1.9). Catalysed by glucose-6-phosphate isomerase: pgi (GV829_12090).
10. alpha-D-Glucose 6-phosphate <=> beta-D-Glucose 6-phosphate (R02739, EC 5.3.1.9). Catalysed by glucose-6-phosphate isomerase: pgi.

## Entner-Doudoroff pathway, glucose-6P => glyceraldehyde-3P + pyruvate (module M00008, partly present)
1. beta-D-Glucose 6-phosphate => D-Glucono-1,5-lactone 6-phosphate. Reaction R02736 (zwf), as in step 1 of module M00004.
2. D-Glucono-1,5-lactone 6-phosphate => 6-Phospho-D-gluconate. Reaction R02035. No gene is listed for this step.
3. 6-Phospho-D-gluconate => 2-Dehydro-3-deoxy-6-phospho-D-gluconate. 6-Phospho-D-gluconate <=> 2-Dehydro-3-deoxy-6-phospho-D-gluconate + H2O (R02036, EC 4.2.1.12). Catalysed by phosphogluconate dehydratase: GV829_03210.
4. 2-Dehydro-3-deoxy-6-phospho-D-gluconate <=> D-Glyceraldehyde 3-phosphate + Pyruvate (R05605, EC 4.1.2.14). Catalysed by 2-dehydro-3-deoxyphosphogluconate aldolase / (4S)-4-hydroxy-2-oxoglutarate aldolase: eda (GV829_02770).

## Further reactions
D-Fructose 1,6-bisphosphate <=> D-Glyceraldehyde 3-phosphate. D-Fructose 1,6-bisphosphate <=> Glycerone phosphate + D-Glyceraldehyde 3-phosphate (R01068, EC 4.1.2.13). Catalysed by fructose-bisphosphate aldolase, class I: GV829_10950.
D-Ribose 5-phosphate <=> 5-Phospho-alpha-D-ribose 1-diphosphate. ATP + D-Ribose 5-phosphate <=> AMP + 5-Phospho-alpha-D-ribose 1-diphosphate (R01049, EC 2.7.6.1). Catalysed by ribose-phosphate pyrophosphokinase: GV829_04160.
2-Dehydro-3-deoxy-D-gluconate => 2-Dehydro-3-deoxy-6-phospho-D-gluconate. ATP + 2-Dehydro-3-deoxy-D-gluconate <=> ADP + 2-Dehydro-3-deoxy-6-phospho-D-gluconate (R01541, EC 2.7.1.45). Catalysed by 2-dehydro-3-deoxygluconokinase: GV829_00225.
D-Fructose 1,6-bisphosphate => D-Fructose 6-phosphate. D-Fructose 1,6-bisphosphate + H2O <=> D-Fructose 6-phosphate + Orthophosphate (R00762, EC 3.1.3.11). Catalysed by fructose-1,6-bisphosphatase II / sedoheptulose-1,7-bisphosphatase: glpX (GV829_08360).
alpha-D-Glucose 6-phosphate <=> beta-D-Fructose 6-phosphate (R02740, EC 5.3.1.9). Catalysed by glucose-6-phosphate isomerase: pgi.
D-Glucono-1,5-lactone => D-Gluconic acid. D-Glucono-1,5-lactone + H2O <=> D-Gluconic acid (R01519, EC 3.1.1.17). Catalysed by gluconolactonase: GV829_05720.
alpha-D-Ribose 1-phosphate <=> D-Ribose 5-phosphate (R01057, EC 5.4.2.2). Catalysed by phosphoglucomutase: GV829_11835.

## Modules complete in this genome
PRPP biosynthesis, ribose-5P => PRPP (M00005)
Pentose phosphate pathway, non-oxidative phase, fructose-6P => ribose-5P (M00007)
